Formaldehyde degradation in Methylobacterium terricola

Class: One-carbon metabolism. Proteins placed by automatic annotation (unreviewed entries).

Sub-pathway: formate from formaldehyde (H(4)MPT route)
Step 3 of 5: methenyltetrahydromethanopterin cyclohydrolase (EC 3.5.4.27). Genes: mch (FF100_00995, A0A5C4LQ48)
  5,10-methenyl-5,6,7,8-tetrahydromethanopterin + H2O = N(5)-formyl-5,6,7,8-tetrahydromethanopterin + H(+) [RHEA:19053]
Step 4 of 5: formylmethanofuran--tetrahydromethanopterin N-formyltransferase (EC 2.3.1.101). Genes: fhcD (FF100_00965, A0A5C4LNQ1)
  N-formylmethanofuran + 5,6,7,8-tetrahydromethanopterin + H(+) = N(5)-formyl-5,6,7,8-tetrahydromethanopterin + methanofuran [RHEA:18061]
